Organism: Theobroma cacao
Source: PlantRegMap (part 4 of 4)
Method: promoter scan with the factor's binding motif, no further support

Genes with the motif in their promoter, continued:
Thecc1EG029222, Thecc1EG035789, Thecc1EG021116, Thecc1EG044534, Thecc1EG037550, Thecc1EG015825, Thecc1EG008477, Thecc1EG038748, Thecc1EG003956, Thecc1EG027643, Thecc1EG012105, Thecc1EG043714, Thecc1EG026711, Thecc1EG014862, Thecc1EG001018, Thecc1EG005098, Thecc1EG041539, Thecc1EG037836, Thecc1EG018982, Thecc1EG005429, Thecc1EG041526, Thecc1EG007930, Thecc1EG014345, Thecc1EG005269, Thecc1EG041707,
Thecc1EG015966, Thecc1EG025584, Thecc1EG008095, Thecc1EG015162, Thecc1EG029062, Thecc1EG004049, Thecc1EG034670, Thecc1EG021317, Thecc1EG006785, Thecc1EG041447, Thecc1EG042307, Thecc1EG044626, Thecc1EG030220, Thecc1EG045329, Thecc1EG025075, Thecc1EG029527, Thecc1EG026470, Thecc1EG032477, Thecc1EG022047, Thecc1EG016152, Thecc1EG007764, Thecc1EG005818, Thecc1EG022452, Thecc1EG010834, Thecc1EG005160,
Thecc1EG020738, Thecc1EG026729, Thecc1EG009571, Thecc1EG033484, Thecc1EG020606, Thecc1EG006876, Thecc1EG002259, Thecc1EG019252, Thecc1EG044409, Thecc1EG045468, Thecc1EG030531, Thecc1EG034517, Thecc1EG001895, Thecc1EG018498, Thecc1EG019822, Thecc1EG015806, Thecc1EG034224, Thecc1EG019672, Thecc1EG005602, Thecc1EG018564, Thecc1EG014245, Thecc1EG034298, Thecc1EG020114, Thecc1EG032110, Thecc1EG025348,
Thecc1EG006630, Thecc1EG016347, Thecc1EG044835, Thecc1EG015712, Thecc1EG012750, Thecc1EG019799, Thecc1EG007630, Thecc1EG037944, Thecc1EG000205, Thecc1EG025640, Thecc1EG015411, Thecc1EG043066, Thecc1EG035165, Thecc1EG033972, Thecc1EG003635, Thecc1EG005379, Thecc1EG042218, Thecc1EG014494, Thecc1EG022422, Thecc1EG015750, Thecc1EG010025, Thecc1EG038304, Thecc1EG000299, Thecc1EG020913, Thecc1EG046674,
Thecc1EG029626, Thecc1EG019851, Thecc1EG038352, Thecc1EG021376, Thecc1EG015373, Thecc1EG015219, Thecc1EG014952, Thecc1EG014748, Thecc1EG043051, Thecc1EG007920, Thecc1EG042326, Thecc1EG028743, Thecc1EG004976, Thecc1EG000789, Thecc1EG033653, Thecc1EG023757, Thecc1EG006753, Thecc1EG010752, Thecc1EG020532, Thecc1EG001561, Thecc1EG022239, Thecc1EG014550, Thecc1EG035356, Thecc1EG046924, Thecc1EG018658,
Thecc1EG021978, Thecc1EG011465, Thecc1EG011886, Thecc1EG046377, Thecc1EG031705, Thecc1EG011605, Thecc1EG029141, Thecc1EG018125, Thecc1EG007737, Thecc1EG023529, Thecc1EG016186, Thecc1EG042770, Thecc1EG012207, Thecc1EG045249, Thecc1EG023150, Thecc1EG013236, Thecc1EG038406, Thecc1EG019648, Thecc1EG002453, Thecc1EG017122, Thecc1EG006514, Thecc1EG010702, Thecc1EG040692, Thecc1EG013858, Thecc1EG022261,
Thecc1EG002512, Thecc1EG031371, Thecc1EG031944, Thecc1EG027783, Thecc1EG043399, Thecc1EG046106, Thecc1EG027108, Thecc1EG003056, Thecc1EG029763, Thecc1EG016582, Thecc1EG004746, Thecc1EG037496, Thecc1EG004754, Thecc1EG037510, Thecc1EG035215, Thecc1EG024761, Thecc1EG006557, Thecc1EG027785, Thecc1EG001728, Thecc1EG000297, Thecc1EG015311, Thecc1EG035089, Thecc1EG047079, Thecc1EG015083, Thecc1EG042418,
Thecc1EG026064, Thecc1EG042613, Thecc1EG026431, Thecc1EG010088, Thecc1EG035420, Thecc1EG018918, Thecc1EG018978, Thecc1EG024480, Thecc1EG004580, Thecc1EG036960, Thecc1EG025378, Thecc1EG025372, Thecc1EG034776, Thecc1EG001351, Thecc1EG031301, Thecc1EG012083, Thecc1EG011306, Thecc1EG037695, Thecc1EG024665, Thecc1EG046415, Thecc1EG010411, Thecc1EG019537, Thecc1EG019960, Thecc1EG021761, Thecc1EG005156,
Thecc1EG007204, Thecc1EG046895, Thecc1EG027101, Thecc1EG038002, Thecc1EG039579, Thecc1EG024997, Thecc1EG046719, Thecc1EG029637, Thecc1EG020149, Thecc1EG016610, Thecc1EG015379, Thecc1EG033907, Thecc1EG006979, Thecc1EG030463, Thecc1EG031088, Thecc1EG043585, Thecc1EG026870, Thecc1EG010788, Thecc1EG034641, Thecc1EG046833, Thecc1EG001850, Thecc1EG007921, Thecc1EG041898, Thecc1EG045413, Thecc1EG006020,
Thecc1EG023151, Thecc1EG001346, Thecc1EG024842, Thecc1EG000912, Thecc1EG019767, Thecc1EG002343, Thecc1EG006336, Thecc1EG025483, Thecc1EG017485, Thecc1EG015114, Thecc1EG036854, Thecc1EG031310, Thecc1EG034228, Thecc1EG036959, Thecc1EG034701, Thecc1EG041850, Thecc1EG005861, Thecc1EG029514, Thecc1EG009695, Thecc1EG010068, Thecc1EG006920, Thecc1EG004086, Thecc1EG016097, Thecc1EG041387, Thecc1EG002511,
Thecc1EG003963, Thecc1EG014004, Thecc1EG006698, Thecc1EG043425, Thecc1EG028967, Thecc1EG034898, Thecc1EG016743, Thecc1EG037387, Thecc1EG041132, Thecc1EG019016, Thecc1EG019729, Thecc1EG011869, Thecc1EG026055, Thecc1EG020342, Thecc1EG018983, Thecc1EG010484, Thecc1EG035449, Thecc1EG004229, Thecc1EG004534, Thecc1EG005520, Thecc1EG041451, Thecc1EG031607, Thecc1EG030587, Thecc1EG007104, Thecc1EG036925,
Thecc1EG034561, Thecc1EG006998, Thecc1EG033497, Thecc1EG037252, Thecc1EG028359, Thecc1EG004922, Thecc1EG014640, Thecc1EG036343, Thecc1EG028039, Thecc1EG025636, Thecc1EG001191, Thecc1EG041904, Thecc1EG040837, Thecc1EG043265, Thecc1EG000146, Thecc1EG001910, Thecc1EG026272, Thecc1EG020010, Thecc1EG011501, Thecc1EG044312, Thecc1EG012988, Thecc1EG043094, Thecc1EG014959, Thecc1EG003517, Thecc1EG041486,
Thecc1EG029825, Thecc1EG000528, Thecc1EG001144, Thecc1EG036667, Thecc1EG021162, Thecc1EG016722, Thecc1EG015347, Thecc1EG029512, Thecc1EG003677, Thecc1EG000918, Thecc1EG026750, Thecc1EG029173, Thecc1EG015590, Thecc1EG041560, Thecc1EG002930, Thecc1EG014776, Thecc1EG042087, Thecc1EG019941, Thecc1EG001176, Thecc1EG002601, Thecc1EG020372, Thecc1EG006086, Thecc1EG022240, Thecc1EG028937, Thecc1EG030591,
Thecc1EG001505, Thecc1EG031414, Thecc1EG014204, Thecc1EG037282, Thecc1EG031794, Thecc1EG010831, Thecc1EG024993, Thecc1EG040676, Thecc1EG015394, Thecc1EG036363, Thecc1EG024200, Thecc1EG006542, Thecc1EG016714, Thecc1EG042980, Thecc1EG006461, Thecc1EG033700, Thecc1EG014903, Thecc1EG043239, Thecc1EG014932, Thecc1EG025435, Thecc1EG034827, Thecc1EG025331, Thecc1EG000434, Thecc1EG014568, Thecc1EG043455,
Thecc1EG024949, Thecc1EG020798, Thecc1EG041980, Thecc1EG026946, Thecc1EG030431, Thecc1EG037696, Thecc1EG002686, Thecc1EG020471, Thecc1EG032275, Thecc1EG004997, Thecc1EG034881, Thecc1EG031475, Thecc1EG022067, Thecc1EG000598, Thecc1EG001308, Thecc1EG007580, Thecc1EG029705, Thecc1EG028679, Thecc1EG027406, Thecc1EG037099, Thecc1EG009464, Thecc1EG032143, Thecc1EG022568, Thecc1EG020344, Thecc1EG006639,
Thecc1EG004346, Thecc1EG026451, Thecc1EG028600, Thecc1EG005846, Thecc1EG045435, Thecc1EG005650, Thecc1EG033602, Thecc1EG008432, Thecc1EG004558, Thecc1EG004638, Thecc1EG035360, Thecc1EG016095, Thecc1EG016781, Thecc1EG000115, Thecc1EG012569, Thecc1EG027587, Thecc1EG025883, Thecc1EG004966, Thecc1EG037390, Thecc1EG044859, Thecc1EG018941, Thecc1EG026469, Thecc1EG008900, Thecc1EG033988, Thecc1EG029383,
Thecc1EG026903, Thecc1EG000677, Thecc1EG032799, Thecc1EG033345, Thecc1EG022704, Thecc1EG029420, Thecc1EG034541, Thecc1EG016392, Thecc1EG012247, Thecc1EG044753, Thecc1EG031619, Thecc1EG041083, Thecc1EG005902, Thecc1EG007403, Thecc1EG037488, Thecc1EG010103, Thecc1EG045555, Thecc1EG011621, Thecc1EG026267, Thecc1EG016850, Thecc1EG041682, Thecc1EG020740, Thecc1EG042380, Thecc1EG043281, Thecc1EG021037,
Thecc1EG024391, Thecc1EG000346, Thecc1EG020515, Thecc1EG002003, Thecc1EG041271, Thecc1EG037576, Thecc1EG039314, Thecc1EG020914, Thecc1EG018509, Thecc1EG029352, Thecc1EG021486, Thecc1EG013775, Thecc1EG021320, Thecc1EG029695, Thecc1EG012224, Thecc1EG030811, Thecc1EG011624, Thecc1EG014747, Thecc1EG042215, Thecc1EG046056, Thecc1EG015093, Thecc1EG015928, Thecc1EG019963, Thecc1EG011281, Thecc1EG037296,
Thecc1EG005010, Thecc1EG008931, Thecc1EG037811, Thecc1EG026693, Thecc1EG047083, Thecc1EG039269, Thecc1EG035403, Thecc1EG036928, Thecc1EG034997, Thecc1EG041623, Thecc1EG040868, Thecc1EG032334, Thecc1EG008599, Thecc1EG015067, Thecc1EG029792, Thecc1EG038316, Thecc1EG015543, Thecc1EG032229, Thecc1EG034554, Thecc1EG034382, Thecc1EG004348, Thecc1EG034398, Thecc1EG022125, Thecc1EG010409, Thecc1EG023925,
Thecc1EG027306, Thecc1EG045189, Thecc1EG008152, Thecc1EG044366, Thecc1EG021834, Thecc1EG000120, Thecc1EG044716, Thecc1EG022603, Thecc1EG016620, Thecc1EG014502, Thecc1EG021123, Thecc1EG011483, Thecc1EG022826, Thecc1EG015481, Thecc1EG014563, Thecc1EG020715, Thecc1EG033502, Thecc1EG008116, Thecc1EG029432, Thecc1EG037019, Thecc1EG033188, Thecc1EG046825, Thecc1EG037837, Thecc1EG031677, Thecc1EG041566,
Thecc1EG006238, Thecc1EG026231, Thecc1EG037985, Thecc1EG030882, Thecc1EG042806, Thecc1EG021906, Thecc1EG043109, Thecc1EG027507, Thecc1EG041800, Thecc1EG025179, Thecc1EG026399, Thecc1EG037875, Thecc1EG005021, Thecc1EG021817, Thecc1EG027177, Thecc1EG029581, Thecc1EG026355, Thecc1EG029351, Thecc1EG032463, Thecc1EG035596, Thecc1EG015620, Thecc1EG012084, Thecc1EG042402, Thecc1EG002013, Thecc1EG028712,
Thecc1EG005500, Thecc1EG029822, Thecc1EG039929, Thecc1EG041473, Thecc1EG007094, Thecc1EG033834, Thecc1EG001170, Thecc1EG024819, Thecc1EG039990, Thecc1EG022140, Thecc1EG016384, Thecc1EG038146, Thecc1EG030714, Thecc1EG042079, Thecc1EG005780, Thecc1EG029724, Thecc1EG041504, Thecc1EG015701, Thecc1EG011892, Thecc1EG043445, Thecc1EG032267, Thecc1EG024764, Thecc1EG032488, Thecc1EG044507, Thecc1EG006295,
Thecc1EG025757, Thecc1EG028321, Thecc1EG025417, Thecc1EG005820, Thecc1EG046079, Thecc1EG029949, Thecc1EG004917, Thecc1EG026034, Thecc1EG028602, Thecc1EG033818, Thecc1EG027369, Thecc1EG025229, Thecc1EG033030, Thecc1EG026018, Thecc1EG031517, Thecc1EG037432, Thecc1EG021387, Thecc1EG034896, Thecc1EG018685, Thecc1EG043296, Thecc1EG015521, Thecc1EG005856, Thecc1EG042175, Thecc1EG015381, Thecc1EG010361,
Thecc1EG004430, Thecc1EG043187, Thecc1EG014462, Thecc1EG006501, Thecc1EG037461, Thecc1EG037096, Thecc1EG020238, Thecc1EG030900, Thecc1EG000992, Thecc1EG004817, Thecc1EG046286, Thecc1EG025923, Thecc1EG029694, Thecc1EG022143, Thecc1EG002350, Thecc1EG041002, Thecc1EG042979, Thecc1EG017452, Thecc1EG028663, Thecc1EG026773, Thecc1EG045037, Thecc1EG028575, Thecc1EG027751, Thecc1EG020356, Thecc1EG005853,
Thecc1EG002654, Thecc1EG014411, Thecc1EG042022, Thecc1EG021379, Thecc1EG031850, Thecc1EG005229, Thecc1EG016277, Thecc1EG021527, Thecc1EG030863, Thecc1EG016844, Thecc1EG042703, Thecc1EG030376, Thecc1EG011752, Thecc1EG022035, Thecc1EG034747, Thecc1EG032011, Thecc1EG030301, Thecc1EG004345, Thecc1EG011973, Thecc1EG019319, Thecc1EG011856, Thecc1EG020468, Thecc1EG025497, Thecc1EG037363, Thecc1EG001694,
Thecc1EG000657, Thecc1EG045050, Thecc1EG038303, Thecc1EG012490, Thecc1EG028731, Thecc1EG013372, Thecc1EG036344, Thecc1EG036565, Thecc1EG034473, Thecc1EG017247, Thecc1EG018573, Thecc1EG000454, Thecc1EG020105, Thecc1EG030318, Thecc1EG029430, Thecc1EG004550, Thecc1EG007045, Thecc1EG006266, Thecc1EG035210, Thecc1EG035077, Thecc1EG041779, Thecc1EG019828, Thecc1EG017424, Thecc1EG005108, Thecc1EG030153,
Thecc1EG034798, Thecc1EG011273, Thecc1EG019968, Thecc1EG020542, Thecc1EG030669, Thecc1EG016048, Thecc1EG020066, Thecc1EG032390, Thecc1EG018980, Thecc1EG034096, Thecc1EG019440, Thecc1EG004263, Thecc1EG028312, Thecc1EG005777, Thecc1EG016826, Thecc1EG006946, Thecc1EG043774, Thecc1EG006197, Thecc1EG004926, Thecc1EG040623, Thecc1EG016917, Thecc1EG002687, Thecc1EG041987, Thecc1EG004990, Thecc1EG015775,
Thecc1EG026357, Thecc1EG011900, Thecc1EG004899, Thecc1EG046843, Thecc1EG001475, Thecc1EG013821, Thecc1EG020299, Thecc1EG000764, Thecc1EG046249, Thecc1EG029350, Thecc1EG040638, Thecc1EG039593, Thecc1EG002264, Thecc1EG001450, Thecc1EG013791, Thecc1EG041208, Thecc1EG007717, Thecc1EG001409, Thecc1EG041403, Thecc1EG018447, Thecc1EG033251, Thecc1EG031591, Thecc1EG020399, Thecc1EG011289, Thecc1EG031453,
Thecc1EG040041, Thecc1EG001271, Thecc1EG000525, Thecc1EG028130, Thecc1EG020702, Thecc1EG000551, Thecc1EG015600, Thecc1EG030630, Thecc1EG031486, Thecc1EG004767, Thecc1EG034661, Thecc1EG037599, Thecc1EG021273, Thecc1EG010780, Thecc1EG017481, Thecc1EG020186, Thecc1EG025993, Thecc1EG044376, Thecc1EG023143, Thecc1EG026351, Thecc1EG004693, Thecc1EG033703, Thecc1EG019970, Thecc1EG030783, Thecc1EG029711,
Thecc1EG000910, Thecc1EG038409, Thecc1EG005025, Thecc1EG017750, Thecc1EG034929, Thecc1EG002897, Thecc1EG020741, Thecc1EG019380, Thecc1EG027865, Thecc1EG029586, Thecc1EG029128, Thecc1EG038216, Thecc1EG029456, Thecc1EG045429, Thecc1EG007780, Thecc1EG011484, Thecc1EG029799, Thecc1EG029601, Thecc1EG037526, Thecc1EG000586, Thecc1EG004283, Thecc1EG046223, Thecc1EG004577, Thecc1EG025171, Thecc1EG036914,
Thecc1EG042686, Thecc1EG046683, Thecc1EG037680, Thecc1EG046926, Thecc1EG034652, Thecc1EG020091, Thecc1EG033413, Thecc1EG045471, Thecc1EG005020, Thecc1EG001822, Thecc1EG032663, Thecc1EG041366, Thecc1EG042516, Thecc1EG041007, Thecc1EG026587, Thecc1EG021134, Thecc1EG019905, Thecc1EG046999, Thecc1EG008261, Thecc1EG014925, Thecc1EG042912, Thecc1EG034598, Thecc1EG014288, Thecc1EG037859, Thecc1EG028286,
Thecc1EG034864, Thecc1EG040748, Thecc1EG034733, Thecc1EG015681, Thecc1EG029800, Thecc1EG030320, Thecc1EG020392, Thecc1EG019478, Thecc1EG034618, Thecc1EG005401, Thecc1EG026447, Thecc1EG000642, Thecc1EG016424, Thecc1EG042815, Thecc1EG002313, Thecc1EG001424, Thecc1EG005721, Thecc1EG042085, Thecc1EG037528, Thecc1EG021538, Thecc1EG034069, Thecc1EG029813, Thecc1EG007219, Thecc1EG037273, Thecc1EG006991,
Thecc1EG011322, Thecc1EG036418, Thecc1EG017880, Thecc1EG002621, Thecc1EG045111, Thecc1EG014682, Thecc1EG006600, Thecc1EG038363, Thecc1EG016746, Thecc1EG023777, Thecc1EG041356, Thecc1EG002682, Thecc1EG032546, Thecc1EG010694, Thecc1EG016932, Thecc1EG019653, Thecc1EG022191, Thecc1EG016719, Thecc1EG032481, Thecc1EG002423, Thecc1EG033916, Thecc1EG006180, Thecc1EG040722, Thecc1EG022738, Thecc1EG009775,
Thecc1EG007186, Thecc1EG041476, Thecc1EG043631, Thecc1EG042410, Thecc1EG004896, Thecc1EG025688, Thecc1EG015749, Thecc1EG020989, Thecc1EG044395, Thecc1EG042544, Thecc1EG034527, Thecc1EG015610, Thecc1EG045081, Thecc1EG014676, Thecc1EG015476, Thecc1EG014914, Thecc1EG018501, Thecc1EG036265, Thecc1EG011949, Thecc1EG035090, Thecc1EG006633, Thecc1EG022057, Thecc1EG043081, Thecc1EG016916, Thecc1EG021552,
Thecc1EG034216, Thecc1EG032084, Thecc1EG000262, Thecc1EG015820, Thecc1EG004237, Thecc1EG010122, Thecc1EG005411, Thecc1EG025733, Thecc1EG017464, Thecc1EG000790, Thecc1EG042173, Thecc1EG020333, Thecc1EG047063, Thecc1EG026670, Thecc1EG016456, Thecc1EG032178, Thecc1EG020025, Thecc1EG013930, Thecc1EG001558, Thecc1EG039839, Thecc1EG040504, Thecc1EG014847, Thecc1EG019136, Thecc1EG000593, Thecc1EG043753,
Thecc1EG019664, Thecc1EG026928, Thecc1EG001860, Thecc1EG010369, Thecc1EG046696, Thecc1EG023758, Thecc1EG020946, Thecc1EG005681, Thecc1EG011922, Thecc1EG025450, Thecc1EG036275, Thecc1EG029065, Thecc1EG001752, Thecc1EG021260, Thecc1EG037158, Thecc1EG029392, Thecc1EG036465, Thecc1EG015567, Thecc1EG037666, Thecc1EG032068, Thecc1EG040267, Thecc1EG047035, Thecc1EG042674, Thecc1EG030820, Thecc1EG020776,
Thecc1EG018744, Thecc1EG042602, Thecc1EG011387, Thecc1EG019771, Thecc1EG014913, Thecc1EG007672, Thecc1EG037429, Thecc1EG006840, Thecc1EG035218, Thecc1EG042651, Thecc1EG013790, Thecc1EG037806, Thecc1EG027717, Thecc1EG045058, Thecc1EG029380, Thecc1EG032624, Thecc1EG005109, Thecc1EG015462, Thecc1EG015117, Thecc1EG010888, Thecc1EG002627, Thecc1EG032121, Thecc1EG045260, Thecc1EG030908, Thecc1EG011221,
Thecc1EG007299, Thecc1EG027546, Thecc1EG039452, Thecc1EG000035, Thecc1EG021286, Thecc1EG030544, Thecc1EG043384, Thecc1EG005770, Thecc1EG007240, Thecc1EG030523, Thecc1EG026128, Thecc1EG036647, Thecc1EG012047, Thecc1EG037159, Thecc1EG022506, Thecc1EG004568, Thecc1EG026689, Thecc1EG035886, Thecc1EG011795, Thecc1EG004880, Thecc1EG011264, Thecc1EG032631, Thecc1EG026781, Thecc1EG030206, Thecc1EG031368,
Thecc1EG020617, Thecc1EG006559, Thecc1EG012278, Thecc1EG001403, Thecc1EG036803, Thecc1EG025944, Thecc1EG034187, Thecc1EG034200, Thecc1EG043801, Thecc1EG005535, Thecc1EG026490, Thecc1EG020150, Thecc1EG031351, Thecc1EG004172, Thecc1EG025612, Thecc1EG019938, Thecc1EG012270, Thecc1EG001348, Thecc1EG025877, Thecc1EG026247, Thecc1EG009280, Thecc1EG034229, Thecc1EG042735, Thecc1EG001480, Thecc1EG015888,
Thecc1EG019137, Thecc1EG025836, Thecc1EG006340, Thecc1EG029779, Thecc1EG011604, Thecc1EG039591, Thecc1EG034161, Thecc1EG044496, Thecc1EG013963, Thecc1EG016649, Thecc1EG012151, Thecc1EG034260, Thecc1EG016521, Thecc1EG046958, Thecc1EG019033, Thecc1EG043005, Thecc1EG004516, Thecc1EG042219, Thecc1EG009199, Thecc1EG003153, Thecc1EG011897, Thecc1EG001733, Thecc1EG036061, Thecc1EG008721, Thecc1EG007365,
Thecc1EG031722, Thecc1EG043338, Thecc1EG019384, Thecc1EG021476, Thecc1EG028856, Thecc1EG036494, Thecc1EG015395, Thecc1EG010765, Thecc1EG040539, Thecc1EG008250, Thecc1EG001277, Thecc1EG021145, Thecc1EG005042, Thecc1EG045438, Thecc1EG020070, Thecc1EG005349, Thecc1EG011741, Thecc1EG042647, Thecc1EG008671, Thecc1EG038370, Thecc1EG032775, Thecc1EG007366, Thecc1EG000322, Thecc1EG029416, Thecc1EG022566,
Thecc1EG004033, Thecc1EG019574, Thecc1EG002905, Thecc1EG029248, Thecc1EG040956, Thecc1EG030231, Thecc1EG045152, Thecc1EG032264, Thecc1EG026105, Thecc1EG001700, Thecc1EG000265, Thecc1EG025118, Thecc1EG004673, Thecc1EG026371, Thecc1EG005422, Thecc1EG007949, Thecc1EG011644, Thecc1EG000173, Thecc1EG035179, Thecc1EG029266, Thecc1EG002459, Thecc1EG018068, Thecc1EG029778, Thecc1EG026592, Thecc1EG024866,
Thecc1EG029451, Thecc1EG025283, Thecc1EG015711, Thecc1EG026826, Thecc1EG015040, Thecc1EG002245, Thecc1EG007517, Thecc1EG034985, Thecc1EG042240, Thecc1EG030428, Thecc1EG034366, Thecc1EG007511, Thecc1EG011472, Thecc1EG015564, Thecc1EG042777, Thecc1EG015408, Thecc1EG007229, Thecc1EG006821, Thecc1EG021150, Thecc1EG036930, Thecc1EG025439, Thecc1EG007651, Thecc1EG032620, Thecc1EG022321, Thecc1EG005628,
Thecc1EG015929, Thecc1EG002140, Thecc1EG030048, Thecc1EG036862, Thecc1EG044643, Thecc1EG017242, Thecc1EG014419, Thecc1EG027162, Thecc1EG029181, Thecc1EG000932, Thecc1EG002145, Thecc1EG021594, Thecc1EG014961, Thecc1EG022206, Thecc1EG043345, Thecc1EG030432, Thecc1EG005845, Thecc1EG002432, Thecc1EG029040, Thecc1EG030767, Thecc1EG016311, Thecc1EG023099, Thecc1EG015102, Thecc1EG026434, Thecc1EG005839,
Thecc1EG025234, Thecc1EG011570, Thecc1EG024584, Thecc1EG026402, Thecc1EG025079, Thecc1EG019893, Thecc1EG005262, Thecc1EG041506, Thecc1EG015177, Thecc1EG009244, Thecc1EG043361, Thecc1EG036867, Thecc1EG002645, Thecc1EG001465, Thecc1EG024390, Thecc1EG041554, Thecc1EG026943, Thecc1EG016967, Thecc1EG034834, Thecc1EG040785, Thecc1EG014683, Thecc1EG017364, Thecc1EG019177, Thecc1EG013012, Thecc1EG039206,
Thecc1EG028498, Thecc1EG004282, Thecc1EG001715, Thecc1EG036773, Thecc1EG020172, Thecc1EG024708, Thecc1EG041868, Thecc1EG041400, Thecc1EG006071, Thecc1EG015702, Thecc1EG026014, Thecc1EG015213, Thecc1EG025871, Thecc1EG004959, Thecc1EG021204, Thecc1EG022207, Thecc1EG030947, Thecc1EG021465, Thecc1EG038055, Thecc1EG020901, Thecc1EG018808, Thecc1EG005314, Thecc1EG036926, Thecc1EG014005, Thecc1EG004718,
Thecc1EG016555, Thecc1EG005476, Thecc1EG028910, Thecc1EG031769, Thecc1EG017177, Thecc1EG006990, Thecc1EG024253, Thecc1EG030172, Thecc1EG014836, Thecc1EG001688, Thecc1EG031469, Thecc1EG037009, Thecc1EG002131, Thecc1EG040833, Thecc1EG018164, Thecc1EG021833, Thecc1EG020115, Thecc1EG042232, Thecc1EG032887, Thecc1EG046430, Thecc1EG037311, Thecc1EG002319, Thecc1EG046407, Thecc1EG038010, Thecc1EG016972,
Thecc1EG024865, Thecc1EG044542, Thecc1EG042247, Thecc1EG019081, Thecc1EG021778, Thecc1EG029941, Thecc1EG030285, Thecc1EG003771, Thecc1EG000802, Thecc1EG031111, Thecc1EG021218, Thecc1EG016778, Thecc1EG022729, Thecc1EG015995, Thecc1EG036306, Thecc1EG044611, Thecc1EG021551, Thecc1EG016477, Thecc1EG031171, Thecc1EG015652, Thecc1EG010284, Thecc1EG019898, Thecc1EG003675, Thecc1EG014059, Thecc1EG041269,
Thecc1EG006581, Thecc1EG008956, Thecc1EG029638, Thecc1EG019819, Thecc1EG017639, Thecc1EG028859, Thecc1EG035012, Thecc1EG004431, Thecc1EG033264, Thecc1EG026386, Thecc1EG020128, Thecc1EG029624, Thecc1EG044403, Thecc1EG034402, Thecc1EG005125, Thecc1EG027075, Thecc1EG020537, Thecc1EG003974, Thecc1EG042690, Thecc1EG033693, Thecc1EG030678, Thecc1EG029121, Thecc1EG025642, Thecc1EG022521, Thecc1EG031352,
Thecc1EG000889, Thecc1EG006309, Thecc1EG010696, Thecc1EG034201, Thecc1EG037770, Thecc1EG036681, Thecc1EG020435, Thecc1EG026501, Thecc1EG031125, Thecc1EG014884, Thecc1EG015571, Thecc1EG005892, Thecc1EG016574, Thecc1EG017141, Thecc1EG031576, Thecc1EG035599, Thecc1EG020226, Thecc1EG042361, Thecc1EG046673, Thecc1EG022282, Thecc1EG007765, Thecc1EG003999, Thecc1EG006574, Thecc1EG032474, Thecc1EG011065,
Thecc1EG018680, Thecc1EG008687, Thecc1EG021485, Thecc1EG006048, Thecc1EG026428, Thecc1EG015214, Thecc1EG013887, Thecc1EG027607, Thecc1EG029058, Thecc1EG006206, Thecc1EG037153, Thecc1EG020445, Thecc1EG018986, Thecc1EG007590, Thecc1EG041417, Thecc1EG021010, Thecc1EG004925, Thecc1EG001877, Thecc1EG015682, Thecc1EG020988, Thecc1EG025207, Thecc1EG000219, Thecc1EG034607, Thecc1EG033763, Thecc1EG038000,
Thecc1EG039855, Thecc1EG005466, Thecc1EG047076, Thecc1EG024917, Thecc1EG037304, Thecc1EG046171, Thecc1EG034784, Thecc1EG010669, Thecc1EG029088, Thecc1EG024364, Thecc1EG041978, Thecc1EG022307, Thecc1EG005152, Thecc1EG037958, Thecc1EG007723, Thecc1EG007529, Thecc1EG002815, Thecc1EG016364, Thecc1EG004403, Thecc1EG035430, Thecc1EG015251, Thecc1EG001160, Thecc1EG003554, Thecc1EG002920, Thecc1EG024760,
Thecc1EG038353, Thecc1EG003802, Thecc1EG042386, Thecc1EG031605, Thecc1EG001108, Thecc1EG000990, Thecc1EG007044, Thecc1EG042595, Thecc1EG042454, Thecc1EG037902, Thecc1EG026444, Thecc1EG004179, Thecc1EG029104, Thecc1EG038368, Thecc1EG003230, Thecc1EG045455, Thecc1EG010631, Thecc1EG012934, Thecc1EG007087, Thecc1EG000348, Thecc1EG020971, Thecc1EG014656, Thecc1EG006142, Thecc1EG021331, Thecc1EG019936,
Thecc1EG026136, Thecc1EG045782, Thecc1EG015592, Thecc1EG004671, Thecc1EG015779, Thecc1EG044056, Thecc1EG022509, Thecc1EG016960, Thecc1EG011233, Thecc1EG034792, Thecc1EG038944, Thecc1EG007560, Thecc1EG016561, Thecc1EG011303, Thecc1EG030527, Thecc1EG004631, Thecc1EG007230, Thecc1EG026905, Thecc1EG022013, Thecc1EG040183, Thecc1EG027175, Thecc1EG027240, Thecc1EG004231, Thecc1EG010477, Thecc1EG019114,
Thecc1EG008724, Thecc1EG003925, Thecc1EG041593, Thecc1EG045553, Thecc1EG005994, Thecc1EG008018, Thecc1EG020249, Thecc1EG031798, Thecc1EG017078, Thecc1EG042242, Thecc1EG014693, Thecc1EG029573, Thecc1EG016082, Thecc1EG020406, Thecc1EG004383, Thecc1EG009626, Thecc1EG018660, Thecc1EG025524, Thecc1EG011971, Thecc1EG014907, Thecc1EG030972, Thecc1EG002715, Thecc1EG015588, Thecc1EG042446, Thecc1EG032256,
Thecc1EG031788, Thecc1EG008703, Thecc1EG021526, Thecc1EG021957, Thecc1EG014756, Thecc1EG042491, Thecc1EG023427, Thecc1EG029285, Thecc1EG022212, Thecc1EG038045, Thecc1EG041099, Thecc1EG036636, Thecc1EG036869, Thecc1EG026377, Thecc1EG042943, Thecc1EG021009, Thecc1EG034434, Thecc1EG002179, Thecc1EG006019, Thecc1EG007331, Thecc1EG029594, Thecc1EG015957, Thecc1EG016319, Thecc1EG007207, Thecc1EG042059,
Thecc1EG020768, Thecc1EG041291, Thecc1EG004169, Thecc1EG032932, Thecc1EG003008, Thecc1EG027776, Thecc1EG020203, Thecc1EG022269, Thecc1EG005272, Thecc1EG026395, Thecc1EG003121, Thecc1EG020874, Thecc1EG017432, Thecc1EG041994, Thecc1EG037087, Thecc1EG004623, Thecc1EG046876, Thecc1EG042189, Thecc1EG041534

Regulon: Thecc1EG029001 targets
